Pentose phosphate pathway in Sphaerochaeta pleomorpha str. Grapes

Class: Carbohydrate degradation. Proteins placed by automatic annotation (unreviewed entries).

Sub-pathway: D-ribulose 5-phosphate from D-glucose 6-phosphate (oxidative stage)
Step 3 of 3: phosphogluconate dehydrogenase (NADP(+)-dependent, decarboxylating) (EC 1.1.1.44). Genes: SpiGrapes_1440 (G8QV15)
  6-phospho-D-gluconate + NADP(+) = D-ribulose 5-phosphate + CO2 + NADPH [RHEA:10116]

Not placed at a step:
Other members. Genes: SpiGrapes_2482 (G8QTZ6)
